Organism: Mycobacterium riyadhense. Proteins placed by automatic annotation (unreviewed entries).

Member: pyridoxal 5'-phosphate synthase (glutamine hydrolyzing) (EC 4.3.3.6). Genes: pdxS (AWC22_09935, A0A1X2DGC2)
  aldehydo-D-ribose 5-phosphate + D-glyceraldehyde 3-phosphate + L-glutamine = pyridoxal 5'-phosphate + L-glutamate + phosphate + 3 H2O + H(+) [RHEA:31507]
Member: pyridoxal 5'-phosphate synthase (glutamine hydrolyzing) (EC 4.3.3.6); glutaminase (EC 3.5.1.2). Genes: pdxT (AWC22_09945, A0A1X2DHT7)
  aldehydo-D-ribose 5-phosphate + D-glyceraldehyde 3-phosphate + L-glutamine = pyridoxal 5'-phosphate + L-glutamate + phosphate + 3 H2O + H(+) [RHEA:31507]
  L-glutamine + H2O = L-glutamate + NH4(+) [RHEA:15889]

Pathway: pyridoxal 5'-phosphate biosynthesis (cofactor biosynthesis) in Mycobacterium riyadhense.
